Pathway: Glycerolipid metabolism - Rahnella aceris Y9602
KEGG pathway rah00561
Organism: Rahnella aceris Y9602 (Prokaryotes > Bacteria > Enterobacteria > Rahnella)
Derived from the reference map by orthology, which does not show that the pathway is active here.
Class: Metabolism > Lipid metabolism

Reactions
* sn-Glycerol 3-phosphate => 1-Acyl-sn-glycerol 3-phosphate. sn-Glycerol 3-phosphate + Acyl-CoA <=> 1-Acyl-sn-glycerol 3-phosphate + CoA (R00851, EC 2.3.1.15). Catalysed by glycerol-3-phosphate O-acyltransferase: Rahaq_4096.
* 1-Acyl-sn-glycerol 3-phosphate => Phosphatidate. Phosphatidate + CoA <=> 1-Acyl-sn-glycerol 3-phosphate + Acyl-CoA (R02241, EC 2.3.1.51). Catalysed by 1-acyl-sn-glycerol-3-phosphate acyltransferase: Rahaq_0640.
* Glycerol => sn-Glycerol 3-phosphate. ATP + Glycerol <=> ADP + sn-Glycerol 3-phosphate (R00847, EC 2.7.1.30). Catalysed by glycerol kinase: Rahaq_4316.
* Acyl phosphate + sn-Glycerol 3-phosphate => 1-Acyl-sn-glycerol 3-phosphate. Acyl phosphate + sn-Glycerol 3-phosphate <=> 1-Acyl-sn-glycerol 3-phosphate + Orthophosphate (R12241, EC 2.3.1.275). Catalysed by acyl phosphate:glycerol-3-phosphate acyltransferase: Rahaq_0616.
* 1,2-Diacyl-sn-glycerol => Phosphatidate. ATP + 1,2-Diacyl-sn-glycerol <=> ADP + Phosphatidate (R02240, EC 2.7.1.107). Catalysed by diacylglycerol kinase (ATP): Rahaq_4095.
* Digalactosyl-diacylglycerol => 1,2-Diacyl-3-beta-D-galactosyl-sn-glycerol. Digalactosyl-diacylglycerol + H2O <=> 1,2-Diacyl-3-beta-D-galactosyl-sn-glycerol + D-Galactose (R04470, EC 3.2.1.22). Catalysed by alpha-galactosidase: Rahaq_0019.
* Glycerol <=> Glycerone. Glycerol + NAD+ <=> Glycerone + NADH + H+ (R01034, EC 1.1.1.6). Catalysed by glycerol dehydrogenase: Rahaq_1939.
* Glycerone => Glycerone phosphate. ATP + Glycerone <=> ADP + Glycerone phosphate (R01011, EC 2.7.1.29). Catalysed by glycerone kinase: Rahaq_3850.
* D-Glycerate => 2-Phospho-D-glycerate. D-Glycerate + ATP <=> 2-Phospho-D-glycerate + ADP (R08572, EC 2.7.1.165). Catalysed by glycerate 2-kinase: Rahaq_0299, Rahaq_0656.
* Glycerol <=> D-Glyceraldehyde. Glycerol + NADP+ <=> D-Glyceraldehyde + NADPH + H+ (R01041, EC 1.1.1.2). Catalysed by alcohol dehydrogenase (NADP+): Rahaq_1924, Rahaq_2359.
* Acyl-[acyl-carrier protein] => Acyl phosphate. Acyl-[acyl-carrier protein] + Orthophosphate <=> Acyl phosphate + Acyl-carrier protein (R12240, EC 2.3.1.274). Catalysed by phosphate acyltransferase: Rahaq_2958.

Other genes on the map
* Rahaq_2349: ceramide glucosyltransferase [K29114; EC 2.4.1.-]
